Organism: Scardovia inopinata F0304. Proteins placed by automatic annotation (unreviewed entries).

Other members. Genes: HMPREF9020_00466 (W5IIL0)

Pathway: sucrose metabolism (glycan biosynthesis) in Scardovia inopinata F0304.
